YL32 (AGStecher/OMM12-Resource): cyanide detoxification I
Organism: Enterocloster clostridioformis
3 reactions.

1. Cysteine hydrogen-sulfide-lyase (adding HCN) (rxn02041_c0), EC 4.4.1.9
   HCN + Cysteine <-> H+ + H2S + L-3-Cyanoalanine  (cytosol)
   KEGG R02846, R03524; MetaNetX MNXR107771

2. L-cysteine hydrogen-sulfide-lyase (adding HCN) (rxn02516_c0), EC 4.4.1.9
   L-Cysteine + HCN -> H+ + H2S + L-3-Cyanoalanine  (cytosol)
   KEGG R02846, R03524; MetaNetX MNXR107771

3. Cysteine hydrogen-sulfide-lyase (adding HCN) (rxn15370_c0), EC 4.4.1.9
   HCN + D-Cysteine -> H+ + H2S + L-3-Cyanoalanine  (cytosol)